MapMan bin: Protein homeostasis > ubiquitin-proteasome system > ubiquitin-fold protein deconjugation > ubiquitin deconjugation > UBP deubiquitinase activities > deubiquitinase (UBP5/8-11)
Species: Utricularia gibba
Database: MapMan bin assignment (PLAZA 5.0)
Identifier: 19.2.3.1.1.3
Parent bin: Protein homeostasis > ubiquitin-proteasome system > ubiquitin-fold protein deconjugation > ubiquitin deconjugation > UBP deubiquitinase activities

Genes assigned to this bin (5):
- unitig_22.g5633
- unitig_0.g1155
- unitig_899.g15384
- unitig_8.g3580
- unitig_8.g3581
